Protein lipoylation via exogenous pathway in Clostridium putrefaciens

Class: Protein modification. Proteins placed by automatic annotation (unreviewed entries).

Sub-pathway: protein N(6)-(lipoyl)lysine from lipoate
Step 1 of 2: lipoate--protein ligase (EC 6.3.1.20). Genes: lplJ_1 (NCTC9836_00583, A0A381J4Q2), lplJ_2 (NCTC9836_02363, A0A381J9P4)
  L-lysyl-[lipoyl-carrier protein] + (R)-lipoate + ATP = N(6)-[(R)-lipoyl]-L-lysyl-[lipoyl-carrier protein] + AMP + diphosphate + H(+) [RHEA:49288]
